Organism: Halococcus dombrowskii H4, genome GCF_022870485.1 (Euryarchaeota); 10 of 16 orthologous groups of one pathway present.

- RpoA, DNA-directed RNA polymerase, alpha subunit/40 kD subunit (COG0202): MUK72_RS12160 (WP_004055417.1, 248 aa)
- RpoB, DNA-directed RNA polymerase, beta subunit/140 kD subunit (COG0085): MUK72_RS04100 (WP_004051594.1, 519 aa), MUK72_RS04105 (WP_004051593.1, 611 aa)
- RpoC, DNA-directed RNA polymerase, beta' subunit/160 kD subunit (COG0086): MUK72_RS04110 (WP_244704190.1, 985 aa), MUK72_RS04115 (WP_244704192.1, 393 aa)
- RpoF, DNA-directed RNA polymerase, subunit F (COG1460): MUK72_RS09540 (WP_244699466.1, 118 aa)
- RpoZ, DNA-directed RNA polymerase, subunit K/omega (COG1758): MUK72_RS12130 (WP_049916348.1, 59 aa)
- RPB5, DNA-directed RNA polymerase, subunit H, RpoH/RPB5 (COG2012): MUK72_RS04095 (WP_004051595.1, 75 aa)
- RPB7, DNA-directed RNA polymerase, subunit E'/Rpb7 (COG1095): MUK72_RS04620 (WP_004051246.1, 191 aa)
- RPB9, DNA-directed RNA polymerase, subunit M/Transcription elongation factor TFIIS (COG1594): MUK72_RS08360 (WP_244698803.1, 106 aa), MUK72_RS11275 (WP_004054806.1, 106 aa)
- RPB11, DNA-directed RNA polymerase, subunit L/RPAC2 (COG1761): MUK72_RS13280 (WP_004055733.1, 93 aa)
- RPC10, DNA-directed RNA polymerase, subunit RPC12/RpoP, contains C4-type Zn-finger (COG1996): MUK72_RS05355 (WP_004051415.1, 44 aa)
Not found in this genome: RpoD (COG0568), RpoE (COG1595), RpoE (COG3343), RpoEps (COG5503), RpoN (COG1508), FliA (COG1191)

Pathway or system: RNA polymerase.
